Organism: Citrus clementina
Source: MapMan bin assignment (PLAZA 5.0)

Genes assigned to this bin (2):
- LOC18042148 (probable U6 snRNA-associated Sm-like protein LSm4)
- LOC18048616 (probable U6 snRNA-associated Sm-like protein LSm4)

MapMan bin: RNA processing > pre-mRNA splicing > U6-associated LSm accessory ribonucleoprotein complex > component LSm4
Identifier: 16.2.3.4
Parent bin: RNA processing > pre-mRNA splicing > U6-associated LSm accessory ribonucleoprotein complex
